Penicillin and cephalosporin biosynthesis - Deinococcus aetherius
KEGG pathway dah00311
Organism: Deinococcus aetherius (Prokaryotes > Bacteria > Deinococcota > Deinococcus)
The steps and any description are KEGG's general ones. This genome's genes are matched to them by orthology.
Only part of this genome's gene assignments is listed here.
Class: Metabolism > Biosynthesis of other secondary metabolites

[Reactions]
Cephalosporin C => Deacetylcephalosporin C. Cephalosporin C + H2O <=> Deacetylcephalosporin C + Acetate (R03062, EC 3.1.1.41). Catalysed by cephalosporin-C deacetylase: DAETH_39060, axeA (DAETH_43110).
Penicillin => 6-Aminopenicillanate. Penicillin + H2O <=> Carboxylate + 6-Aminopenicillanate (R02170, EC 3.5.1.11). Catalysed by penicillin G amidase: DAETH_01920.
Penicillin => Penicilloic acid. Penicillin + H2O <=> Penicilloic acid (R06363, EC 3.5.2.6). Catalysed by beta-lactamase class A: DAETH_05110.
